A KEGG organism pathway
Organism: Mycolicibacterium gilvum PYR-GCK (Prokaryotes > Bacteria > Actinomycetota > Mycolicibacterium)
The steps and any description are KEGG's general ones. This genome's genes are matched to them by orthology.

[Reactions]
  L-Methionine => S-Adenosyl-L-methionine. Orthophosphate + Diphosphate + S-Adenosyl-L-methionine <=> ATP + L-Methionine + H2O (R00177, EC 2.5.1.6). Catalysed by S-adenosylmethionine synthetase: Mflv_3737.
  3-Dehydroshikimate => 3,5-Dehydroshikimate. 3-Dehydroshikimate + NADP+ <=> 3,5-Dehydroshikimate + NADPH + H+ (R12885, EC 1.1.1.25). Catalysed by shikimate dehydrogenase: Mflv_1916.

Name of this pathway: Biosynthesis of various plant secondary metabolites - Mycolicibacterium gilvum PYR-GCK
KEGG pathway mgi00999
Class: Metabolism > Biosynthesis of other secondary metabolites
